PlantSEED subsystem: Photorespiration (oxidative C2 cycle)

Organism: Spirodela polyrhiza. PlantSEED functional roles with their genes and reactions; genes were assigned by protein similarity to curated Arabidopsis enzymes.

Ribulose bisphosphate carboxylase large chain (EC 4.1.1.39)
  genes: Spipo0G0168300
  O2 + D-Ribulose 1,5-bisphosphate => 2 H+ + 3-Phosphoglycerate + 2-Phosphoglycolate
  H2O + CO2 + D-Ribulose 1,5-bisphosphate <=> 2 H+ + 2 3-Phosphoglycerate
Ribulose bisphosphate carboxylase small chain (EC 4.1.1.39)
  genes: Spipo10G0010300, Spipo19G0027700, Spipo14G0042700, Spipo30G0009500
  O2 + D-Ribulose 1,5-bisphosphate => 2 H+ + 3-Phosphoglycerate + 2-Phosphoglycolate
  H2O + CO2 + D-Ribulose 1,5-bisphosphate <=> 2 H+ + 2 3-Phosphoglycerate
D-glycerate 3-kinase (EC 2.7.1.31), plant type
  genes: Spipo21G0009200
  ATP + Glycerate <=> ADP + H+ + 3-Phosphoglycerate
Glutamate-glyoxylate aminotransferase (EC 2.6.1.4)
  genes: Spipo27G0002800
  2-Oxoglutarate + Glycine <=> L-Glutamate + Glyoxalate
L-alanine:glyoxylate aminotransferase (EC 2.6.1.44)
  genes: Spipo27G0002800, Spipo22G0027800, Spipo15G0005900, Spipo3G0000600, Spipo3G0055400
  2-Oxoglutarate + Glycine <=> L-Glutamate + Glyoxalate
  L-Alanine + Glyoxalate <=> Pyruvate + Glycine
Glycolate oxidase (EC 1.1.3.15)
  genes: Spipo0G0033400, Spipo5G0038100, Spipo8G0028600
  O2 + Glycolate => H2O2 + Glyoxalate
Serine--glyoxylate aminotransferase (EC 2.6.1.45)
  genes: Spipo3G0055400
  Glyoxalate + L-Serine <=> Glycine + Hydroxypyruvate
NADH-dependent hydroxypyruvate reductase (EC 1.1.1.29)
  genes: Spipo0G0129800
  NAD + Glycerate <=> NADH + H+ + Hydroxypyruvate
5,10-methenyltetrahydrofolate to 5-formyltetrahydrofolate hydrolase
  genes: Spipo2G0125300, Spipo0G0024200, Spipo7G0041200, Spipo0G0096900, Spipo13G0029600, Spipo15G0032200
  H2O + 5-10-Methenyltetrahydrofolate <=> H+ + 5-Formyltetrahydrofolate
Phosphoglycolate phosphatase (EC 3.1.3.18)
  genes: Spipo25G0019300, Spipo13G0020200
  H2O + 2-Phosphoglycolate => Phosphate + Glycolate
Serine hydroxymethyltransferase (EC 2.1.2.1)
  genes: Spipo2G0125300, Spipo0G0024200, Spipo7G0041200, Spipo0G0096900, Spipo13G0029600, Spipo15G0032200
  H2O + Glycine + 5-10-Methylenetetrahydrofolate <=> L-Serine + Tetrahydrofolate
Aminomethyltransferase (glycine cleavage system T protein) (EC 2.1.2.10)
  genes: Spipo14G0048100
  NAD + Glycine + Tetrahydrofolate <=> NADH + CO2 + NH3 + 5-10-Methylenetetrahydrofolate
Dihydrolipoamide dehydrogenase of glycine cleavage system, L protein (EC 1.8.1.4)
  genes: Spipo6G0029900
  NAD + Glycine + Tetrahydrofolate <=> NADH + CO2 + NH3 + 5-10-Methylenetetrahydrofolate
Glycine cleavage system H protein
  genes: Spipo17G0001600, Spipo0G0039000
  NAD + Glycine + Tetrahydrofolate <=> NADH + CO2 + NH3 + 5-10-Methylenetetrahydrofolate
Glycine dehydrogenase [decarboxylating] (glycine cleavage system P protein) (EC 1.4.4.2)
  genes: Spipo8G0036800
  NAD + Glycine + Tetrahydrofolate <=> NADH + CO2 + NH3 + 5-10-Methylenetetrahydrofolate

Class: Central Carbon

MetaCyc pathways covered: photorespiration